Ascorbate and aldarate metabolism - Herpailurus yagouaroundi (jaguarundi)
KEGG pathway pyu00053
Organism: Herpailurus yagouaroundi (jaguarundi) (Eukaryotes > Animals > Mammals > Carnivora)
The steps and any description are KEGG's general ones. This genome's genes are matched to them by orthology.
Class: Metabolism > Carbohydrate metabolism

## Ascorbate biosynthesis, animals, glucose-1P => ascorbate (module M00129, complete in this genome)
Step 1: D-Glucose 1-phosphate => UDP-glucose. UTP + D-Glucose 1-phosphate <=> Diphosphate + UDP-glucose (R00289, EC 2.7.7.9). Catalysed by UTP--glucose-1-phosphate uridylyltransferase: UGP2 (121019110).
Step 2: UDP-glucose => UDP-glucuronate. UDP-glucose + H2O + 2 NAD+ <=> UDP-glucuronate + 2 NADH + 2 H+ (R00286, EC 1.1.1.22). Catalysed by UDPglucose 6-dehydrogenase: UGDH (121036775).
Step 3: UDP-glucuronate <=> beta-D-Glucuronoside. UDP-glucuronate + ROH <=> UDP + beta-D-Glucuronoside (R01383, EC 2.4.1.17). Catalysed by glucuronosyltransferase: 121014397, UGT2A1 (121034784), 121034806.
Step 4: beta-D-Glucuronoside => D-Glucuronate. H2O + beta-D-Glucuronoside <=> D-Glucuronate + Alcohol (R01478, EC 3.2.1.31). Catalysed by beta-glucuronidase: GUSB (121017788); klotho: KL (121012648).
Step 5: D-Glucuronate <=> L-Gulonate. L-Gulonate + NADP+ <=> D-Glucuronate + NADPH + H+ (R01481, EC 1.1.1.2). Catalysed by alcohol dehydrogenase (NADP+): AKR1A1 (121027037).
Step 6: L-Gulonate <=> L-Gulono-1,4-lactone. L-Gulono-1,4-lactone + H2O <=> L-Gulonate (R02933, EC 3.1.1.17). Catalysed by gluconolactonase: RGN (121025954).
Step 7: L-Gulono-1,4-lactone => Ascorbate. L-Gulono-1,4-lactone + Oxygen <=> L-xylo-Hexulonolactone + Hydrogen peroxide (R03184, EC 1.1.3.8). Catalysed by L-gulonolactone oxidase: 121022590. Then: Ascorbate <=> L-xylo-Hexulonolactone (R00647). Non-enzymatic. Alternatively: L-Gulono-1,4-lactone + Oxygen <=> Ascorbate + Hydrogen peroxide (R10053, EC 1.1.3.8). Catalysed by L-gulonolactone oxidase: 121022590.

## Further reactions
  myo-Inositol => D-Glucuronate. myo-Inositol + Oxygen <=> D-Glucuronate + H2O (R01184, EC 1.13.99.1). Catalysed by inositol oxygenase: MIOX (121040109).
  L-Galactose => L-Galactono-1,4-lactone. L-Galactose + NAD+ <=> L-Galactono-1,4-lactone + NADH + H+ (R07675, EC 1.1.1.122). Catalysed by D-threo-aldose 1-dehydrogenase: HSD17B14 (121018743).
  UDP-glucuronate => D-Glucuronate. UDP-glucuronate + H2O <=> UDP + D-Glucuronate (R08615, EC 2.4.1.17). Catalysed by glucuronosyltransferase: 121014397, UGT2A1, 121034806.
  D-Glucuronolactone <=> D-Glucarate. D-Glucuronolactone + NAD+ + 2 H2O <=> D-Glucarate + NADH + H+ (R02957, EC 1.2.1.3). Catalysed by aldehyde dehydrogenase (NAD+): ALDH2 (121010326), ALDH3A2 (121015834), ALDH16A1 (121018772), ALDH1B1 (121034697); aldehyde dehydrogenase family 9 member A1: ALDH9A1 (121020938); aldehyde dehydrogenase family 7 member A1: ALDH7A1 (121010631).
  2,5-Dioxopentanoate <=> 2-Oxoglutarate. 2,5-Dioxopentanoate + NADP+ + H2O <=> 2-Oxoglutarate + NADPH + H+ (R00264, EC 1.2.1.3). Catalysed by aldehyde dehydrogenase (NAD+): ALDH2, ALDH3A2, ALDH16A1, ALDH1B1.

## Compounds on the reference map, across all species
Pyruvate; 2-Oxoglutarate; UDP-glucose; Ascorbate; GDP-mannose; myo-Inositol; UDP-glucuronate; D-Glucuronate; D-Arabinose; D-Xylulose 5-phosphate; L-Arabinose; D-Galacturonate; 2,5-Dioxopentanoate; L-Arabinonate; D-Tagaturonate; UDP-D-galacturonate; 3-Dehydro-L-gulonate; D-Arabinono-1,4-lactone; 5-Dehydro-4-deoxy-D-glucarate; 2-Dehydro-3-deoxy-L-arabinonate; L-Gulonate; D-Glucarate; D-Arabinonate; D-Galactarate; L-Gulono-1,4-lactone; Monodehydroascorbate; L-Ribulose 5-phosphate; L-Arabinono-1,4-lactone; L-Galactono-1,4-lactone; 2-Hydroxy-3-oxopropanoate; Threonate; L-Galactose; GDP-L-galactose; D-Glucuronolactone; beta-D-Glucuronoside; 3-Dehydro-L-threonate; L-xylo-Hexulonolactone; L-Xylulose 5-phosphate; 2-Dehydro-3-deoxy-D-xylonate; 2-Dehydro-3-deoxy-D-glucarate; 1-Phospho-alpha-D-galacturonate; (4R,5S)-4,5,6-Trihydroxy-2,3-dioxohexanoate; D-Glucuronate 1-phosphate; L-Xylonate; L-Lyxonate; Dehydroascorbate; Dehydro-D-arabinono-1,4-lactone; 3-Dehydro-L-gulonate 6-phosphate; L-Gulose; L-Gulose 1-phosphate; GDP-L-gulose; beta-L-Galactose 1-phosphate; L-Galactonate; L-Ascorbate 6-phosphate; D-Galactaro-1,5-lactone; D-Galactaro-1,4-lactone; L-Galactono-1,5-lactone

## Modules complete in this genome
  Ascorbate biosynthesis, animals, glucose-1P => ascorbate (M00129)

## Related pathways
  Citrate cycle (TCA cycle); Pentose and glucuronate interconversions; Fructose and mannose metabolism; Amino sugar and nucleotide sugar metabolism; Glyoxylate and dicarboxylate metabolism
